Tetrahydrobiopterin biosynthesis in Phytophthora rubi

Class: Cofactor biosynthesis. Proteins placed by automatic annotation (unreviewed entries).

Other members. Genes: PR003_g8087 (A0A6A3MS73), PR003_g8088 (A0A6A4FI55), PR003_g8089 (A0A6A4FKH3)
